Nutrient uptake > metal homeostasis > copper > regulation > copper homeostasis regulator (SPL7)
Vaccinium macrocarpon, MapMan bin assignment (PLAZA 5.0)

Identifier: 25.4.3.1.1
Parent bin: Nutrient uptake > metal homeostasis > copper > regulation

Genes assigned to this bin (1):
- vmacro08227
